Organism: Thioclava dalianensis. Proteins placed by automatic annotation (unreviewed entries).

Sub-pathway: UMP from uracil
Step 1 of 1: uracil phosphoribosyltransferase (EC 2.4.2.9). Genes: upp (DL1_19350, A0A074TEY0)
  UMP + diphosphate = 5-phospho-alpha-D-ribose 1-diphosphate + uracil [RHEA:13017]

Pathway: UMP biosynthesis via salvage pathway (pyrimidine metabolism) in Thioclava dalianensis.
